A KEGG organism pathway
Organism: Tepidiforma flava (Prokaryotes > Bacteria > Chloroflexota > Tepidiforma)
Genes are placed on KEGG's reference pathway by orthology. The organism may not use every step.

## Reaction sequence 1
1) L-Aspartate => 4-Phospho-L-aspartate. ATP + L-Aspartate <=> ADP + 4-Phospho-L-aspartate (R00480, EC 2.7.2.4). Catalysed by aspartate kinase: O0235_08235.
2) 4-Phospho-L-aspartate => L-Aspartate 4-semialdehyde. L-Aspartate 4-semialdehyde + Orthophosphate + NADP+ <=> 4-Phospho-L-aspartate + NADPH + H+ (R02291, EC 1.2.1.11). Catalysed by aspartate-semialdehyde dehydrogenase: O0235_12980.
3) L-Aspartate 4-semialdehyde <=> L-Homoserine. L-Homoserine + NAD+ <=> L-Aspartate 4-semialdehyde + NADH + H+ (R01773, EC 1.1.1.3). Catalysed by homoserine dehydrogenase: O0235_08475. Alternatively: L-Homoserine + NADP+ <=> L-Aspartate 4-semialdehyde + NADPH + H+ (R01775, EC 1.1.1.3). Catalysed by homoserine dehydrogenase: O0235_08475.
4) L-Homoserine => O-Phospho-L-homoserine. ATP + L-Homoserine <=> ADP + O-Phospho-L-homoserine (R01771, EC 2.7.1.39). Catalysed by homoserine kinase: thrB (O0235_03215).
5) O-Phospho-L-homoserine => L-Threonine. O-Phospho-L-homoserine + H2O <=> L-Threonine + Orthophosphate (R01466, EC 4.2.3.1). Catalysed by threonine synthase: thrC (O0235_08485), O0235_12555.

## Reaction sequence 2 (genes listed for only part of it)
1) 3-Phospho-D-glycerate <=> 3-Phosphonooxypyruvate. 3-Phospho-D-glycerate + NAD+ <=> 3-Phosphonooxypyruvate + NADH + H+ (R01513, EC 1.1.1.95). Catalysed by D-3-phosphoglycerate dehydrogenase / 2-oxoglutarate reductase: serA (O0235_13365).
2) 3-Phosphonooxypyruvate <=> O-Phospho-L-serine. Reaction R04173. No gene is listed for this step.
3) O-Phospho-L-serine => L-Serine. O-Phospho-L-serine + H2O <=> L-Serine + Orthophosphate (R00582, EC 3.1.3.3). Catalysed by phosphoserine phosphatase: O0235_03915, O0235_08900.

## Reaction sequence 3 (genes listed for only part of it)
1) Glycine + Lipoylprotein => [Protein]-S8-aminomethyldihydrolipoyllysine + CO2. Reaction R03425. No gene is listed for this step.
2) [Protein]-S8-aminomethyldihydrolipoyllysine + Tetrahydrofolate <=> Dihydrolipoylprotein + 5,10-Methylenetetrahydrofolate + Ammonia (R04125, EC 2.1.2.10). Catalysed by glycine cleavage system T protein (aminomethyltransferase): O0235_10065.
3) Dihydrolipoylprotein => Lipoylprotein. Dihydrolipoylprotein + NAD+ <=> Lipoylprotein + NADH + H+ (R03815, EC 1.8.1.4). Catalysed by dihydrolipoyl dehydrogenase: lpdA (O0235_01230).
4) From the substrate of step 2: Glycine + Tetrahydrofolate => Ammonia + 5,10-Methylenetetrahydrofolate. Glycine + Tetrahydrofolate + NAD+ <=> 5,10-Methylenetetrahydrofolate + Ammonia + CO2 + NADH + H+ (R01221, EC 1.4.1.27). Catalysed by dihydrolipoyl dehydrogenase: lpdA; glycine cleavage system T protein (aminomethyltransferase): O0235_10065.

## Further reactions
Glycine <=> L-Serine. 5,10-Methylenetetrahydrofolate + Glycine + H2O <=> Tetrahydrofolate + L-Serine (R00945, EC 2.1.2.1). Catalysed by glycine hydroxymethyltransferase: O0235_08450.
L-Threonine <=> Glycine. L-Threonine <=> Glycine + Acetaldehyde (R00751, EC 4.1.2.48). Catalysed by threonine aldolase: ltaE (O0235_13570).
Aminoacetone => Methylglyoxal. Aminoacetone + H2O + Oxygen <=> Methylglyoxal + Ammonia + Hydrogen peroxide (R02529, EC 1.4.3.4). Catalysed by monoamine oxidase: O0235_07600.
Glycine <=> Glyoxylate. Glycine + 2-Oxoglutarate <=> Glyoxylate + L-Glutamate (R00372, EC 2.6.1.44). Catalysed by alanine-glyoxylate transaminase / serine-glyoxylate transaminase / serine-pyruvate transaminase: O0235_11315.
Glycine <=> L-Allothreonine. L-Allothreonine <=> Glycine + Acetaldehyde (R06171, EC 4.1.2.48). Catalysed by threonine aldolase: ltaE.
L-Serine <=> Hydroxypyruvate. L-Serine + Pyruvate <=> Hydroxypyruvate + L-Alanine (R00585, EC 2.6.1.51). Catalysed by alanine-glyoxylate transaminase / serine-glyoxylate transaminase / serine-pyruvate transaminase: O0235_11315.
L-Serine <=> Glycine. L-Serine + Glyoxylate <=> Hydroxypyruvate + Glycine (R00588, EC 2.6.1.45). Catalysed by alanine-glyoxylate transaminase / serine-glyoxylate transaminase / serine-pyruvate transaminase: O0235_11315.
L-Serine => L-Tryptophan. L-Serine + Indoleglycerol phosphate <=> L-Tryptophan + D-Glyceraldehyde 3-phosphate + H2O (R02722, EC 4.2.1.20). Catalysed by tryptophan synthase alpha chain: trpA (O0235_10965); tryptophan synthase beta chain: trpB (O0235_10950); tryptophan synthase beta chain: O0235_10890.
D-Glycerate => 2-Phospho-D-glycerate. D-Glycerate + ATP <=> 2-Phospho-D-glycerate + ADP (R08572, EC 2.7.1.165). Catalysed by glycerate 2-kinase: O0235_05020.
2-Phospho-D-glycerate <=> 3-Phospho-D-glycerate (R01518, EC 5.4.2.11). Catalysed by 2,3-bisphosphoglycerate-dependent phosphoglycerate mutase: O0235_05690.

## Compounds on the reference map, across all species
CO2; Ammonia; Pyruvate; Glycine; Glyoxylate; L-Aspartate; L-Serine; L-Tryptophan; L-Cysteine; Tetrahydrofolate; 2-Oxobutanoate; Choline; 5,10-Methylenetetrahydrofolate; Hydroxypyruvate; L-Threonine; 3-Phospho-D-glycerate; Sarcosine; D-Glycerate; L-Homoserine; Creatine; 5-Aminolevulinate; L-Aspartate 4-semialdehyde; Methylglyoxal; Betaine aldehyde; Guanidinoacetate; 2-Phospho-D-glycerate; Betaine; D-Serine; 1,3-Diaminopropane; O-Phospho-L-serine; N,N-Dimethylglycine; O-Phospho-L-homoserine; [Protein]-S8-aminomethyldihydrolipoyllysine; Aminoacetone; Lipoylprotein; L-Cystathionine; Phosphatidylserine; Dihydrolipoylprotein; 4-Phospho-L-aspartate; (R)-1-Aminopropan-2-ol; 3-Phosphonooxypyruvate; L-2,4-Diaminobutanoate; L-2-Amino-3-oxobutanoic acid; L-Allothreonine; Ectoine; N(gamma)-Acetyldiaminobutyrate; 5-Hydroxyectoine; N(alpha)-Acetyl-L-2,4-diaminobutyrate

Name of this pathway: Glycine, serine and threonine metabolism - Tepidiforma flava
KEGG pathway tfla00260
Class: Metabolism > Amino acid metabolism

Serine is derived from 3-phospho-D-glycerate, an intermediate of glycolysis, and glycine is derived from serine. Threonine is an essential amino acid, which animals cannot synthesize. In bacteria and plants, threonine is derived from aspartate.

## Modules complete in this genome
Threonine biosynthesis, aspartate => homoserine => threonine (M00018)

## Related pathways
Glycolysis / Gluconeogenesis; Citrate cycle (TCA cycle); Purine metabolism; Alanine, aspartate and glutamate metabolism; Cysteine and methionine metabolism; Valine, leucine and isoleucine biosynthesis; Lysine biosynthesis; Arginine and proline metabolism; Cyanoamino acid metabolism; D-Amino acid metabolism; Glycerophospholipid metabolism; Sphingolipid metabolism; Pyruvate metabolism; Glyoxylate and dicarboxylate metabolism; Propanoate metabolism; Methane metabolism; Porphyrin metabolism; Sulfur metabolism
